One subsystem of EMBL GEMs Scytonema tolypothrichoides VB 61278, a genome-scale metabolic model of Scytonema tolypothrichoides VB 61278: 119 reactions and 47 genes.
The model file names no subsystems; reactions are grouped by the subsystem or pathway that their identifiers have in BiGG, VMH, KEGG or MetaCyc, so a group may be only a fragment of its pathway.

reaction | equation | compartment | EC | gene rule | PMID
3-oxoacyl-[acyl-carrier-protein] reductase (n-C4:0) | Acetoacetyl-ACP + H+ + NADPH ⇌ (3R)-3-Hydroxyacyl-[acyl-carrier protein] + NADP+ | cytosol | 1.1.1.100 | WP_048866744.1 or WP_048867023.1 or WP_048869308.1 or WP_048869879.1 or WP_048871093.1 or WP_048872011.1 or WP_083553878.1 | -
3-hydroxyacyl-[acyl-carrier-protein] dehydratase (n-C4:0) | (3R)-3-Hydroxyacyl-[acyl-carrier protein] → But-2-enoyl-[acyl-carrier protein] + H2O | cytosol | 4.2.1.58 | WP_048868754.1 | -
Enoyl-[acyl-carrier-protein] reductase (NADH) (n-C4:0) | But-2-enoyl-[acyl-carrier protein] + H+ + NADH → Butyryl-ACP (n-C4:0ACP) + NAD+ | cytosol | 2.3.1.- | WP_048873968.1 | -
3-oxoacyl-[acyl-carrier-protein] synthase (n-C6:0) | Butyryl-ACP (n-C4:0ACP) + H+ + Malonyl-[acyl-carrier protein] → 3-Oxohexanoyl-[acyl-carrier protein] + Acyl carrier protein + CO2 | cytosol | 2.3.1.86 | WP_048867712.1 or WP_048868666.1 or WP_048870551.1 | -
3-oxoacyl-[acyl-carrier-protein] reductase (n-C6:0) | 3-Oxohexanoyl-[acyl-carrier protein] + H+ + NADPH ⇌ (R)-3-Hydroxyhexanoyl-[acyl-carrier protein] + NADP+ | cytosol | 2.3.1.86 | WP_048866744.1 or WP_048867023.1 or WP_048869308.1 or WP_048869879.1 or WP_048871093.1 or WP_048872011.1 or WP_083553878.1 | -
3-hydroxyacyl-[acyl-carrier-protein] dehydratase (n-C6:0) | (R)-3-Hydroxyhexanoyl-[acyl-carrier protein] → H2O + Trans-Hex-2-enoyl-[acyl-carrier protein] | cytosol | 4.2.1.59 | WP_048868754.1 | -
Enoyl-[acyl-carrier-protein] reductase (NADH) (n-C6:0) | H+ + NADH + Trans-Hex-2-enoyl-[acyl-carrier protein] → Hexanoyl-ACP (n-C6:0ACP) + NAD+ | cytosol | 2.3.1.- | WP_048873968.1 | -
3-oxoacyl-[acyl-carrier-protein] synthase (n-C8:0) | H+ + Hexanoyl-ACP (n-C6:0ACP) + Malonyl-[acyl-carrier protein] → 3-Oxooctanoyl-[acyl-carrier protein] + Acyl carrier protein + CO2 | cytosol | 2.3.1.86 | WP_048867712.1 or WP_048868666.1 or WP_048870551.1 | -
3-oxoacyl-[acyl-carrier-protein] reductase (n-C8:0) | 3-Oxooctanoyl-[acyl-carrier protein] + H+ + NADPH ⇌ (R)-3-Hydroxyoctanoyl-[acyl-carrier protein] + NADP+ | cytosol | 2.3.1.86 | WP_048866744.1 or WP_048867023.1 or WP_048869308.1 or WP_048869879.1 or WP_048871093.1 or WP_048872011.1 or WP_083553878.1 | -
3-hydroxyacyl-[acyl-carrier-protein] dehydratase (n-C8:0) | (R)-3-Hydroxyoctanoyl-[acyl-carrier protein] → H2O + Trans-Oct-2-enoyl-[acyl-carrier protein] | cytosol | 4.2.1.59 | WP_048868754.1 | -
Enoyl-[acyl-carrier-protein] reductase (NADH) (n-C8:0) | H+ + NADH + Trans-Oct-2-enoyl-[acyl-carrier protein] → NAD+ + Octanoyl-ACP (n-C8:0ACP) | cytosol | 2.3.1.- | WP_048873968.1 | -
3-oxoacyl-[acyl-carrier-protein] synthase (n-C10:0) | H+ + Malonyl-[acyl-carrier protein] + Octanoyl-ACP (n-C8:0ACP) → 3-Oxodecanoyl-[acyl-carrier protein] + Acyl carrier protein + CO2 | cytosol | 2.3.1.86 | WP_048867712.1 or WP_048868666.1 or WP_048870551.1 | -
3-oxoacyl-[acyl-carrier-protein] reductase (n-C10:0) | 3-Oxodecanoyl-[acyl-carrier protein] + H+ + NADPH ⇌ (R)-3-Hydroxydecanoyl-[acyl-carrier protein] + NADP+ | cytosol | 2.3.1.86 | WP_048866744.1 or WP_048867023.1 or WP_048869308.1 or WP_048869879.1 or WP_048871093.1 or WP_048872011.1 or WP_083553878.1 | -
3-hydroxyacyl-[acyl-carrier-protein] dehydratase (n-C10:0) | (R)-3-Hydroxydecanoyl-[acyl-carrier protein] → H2O + Trans-Dec-2-enoyl-[acyl-carrier protein] | cytosol | 4.2.1.59 | WP_048868754.1 | -
Enoyl-[acyl-carrier-protein] reductase (NADH) (n-C10:0) | H+ + NADH + Trans-Dec-2-enoyl-[acyl-carrier protein] → Decanoyl-ACP (n-C10:0ACP) + NAD+ | cytosol | 2.3.1.- | WP_048873968.1 | -
3-oxoacyl-[acyl-carrier-protein] synthase (n-C12:0) | Decanoyl-ACP (n-C10:0ACP) + H+ + Malonyl-[acyl-carrier protein] → 3-Oxododecanoyl-[acyl-carrier protein] + Acyl carrier protein + CO2 | cytosol | 2.3.1.86 | WP_048867712.1 or WP_048868666.1 or WP_048870551.1 | -
3-oxoacyl-[acyl-carrier-protein] reductase (n-C12:0) | 3-Oxododecanoyl-[acyl-carrier protein] + H+ + NADPH ⇌ (R)-3-Hydroxydodecanoyl-[acyl-carrier protein] + NADP+ | cytosol | 2.3.1.86 | WP_048866744.1 or WP_048867023.1 or WP_048869308.1 or WP_048869879.1 or WP_048871093.1 or WP_048872011.1 or WP_083553878.1 | -
3-hydroxyacyl-[acyl-carrier-protein] dehydratase (n-C12:0) | (R)-3-Hydroxydodecanoyl-[acyl-carrier protein] → H2O + Trans-Dodec-2-enoyl-[acyl-carrier protein] | cytosol | 4.2.1.59 | WP_048868754.1 | -
Enoyl-[acyl-carrier-protein] reductase (NADH) (n-C12:0) | H+ + NADH + Trans-Dodec-2-enoyl-[acyl-carrier protein] → Dodecanoyl-ACP (n-C12:0ACP) + NAD+ | cytosol | 2.3.1.- | WP_048873968.1 | -
3-oxoacyl-[acyl-carrier-protein] synthase (n-C14:0) | Dodecanoyl-ACP (n-C12:0ACP) + H+ + Malonyl-[acyl-carrier protein] → 3-Oxotetradecanoyl-[acyl-carrier protein] + Acyl carrier protein + CO2 | cytosol | 2.3.1.86 | WP_048867712.1 or WP_048868666.1 or WP_048870551.1 | -
3-oxoacyl-[acyl-carrier-protein] reductase (n-C14:0) | 3-Oxotetradecanoyl-[acyl-carrier protein] + H+ + NADPH ⇌ (R)-3-Hydroxytetradecanoyl-[acyl-carrier protein] + NADP+ | cytosol | 2.3.1.86 | WP_048866744.1 or WP_048867023.1 or WP_048869308.1 or WP_048869879.1 or WP_048871093.1 or WP_048872011.1 or WP_083553878.1 | -
3-hydroxyacyl-[acyl-carrier-protein] dehydratase (n-C14:0) | (R)-3-Hydroxytetradecanoyl-[acyl-carrier protein] → H2O + Trans-Tetradec-2-enoyl-[acyl-carrier protein] | cytosol | 4.2.1.59 | WP_048868754.1 | -
Enoyl-[acyl-carrier-protein] reductase (NADH) (n-C14:0) | H+ + NADH + Trans-Tetradec-2-enoyl-[acyl-carrier protein] → Myristoyl-ACP (n-C14:0ACP) + NAD+ | cytosol | 2.3.1.- | WP_048873968.1 | -
3-oxoacyl-[acyl-carrier-protein] synthase (n-C16:0) | H+ + Malonyl-[acyl-carrier protein] + Myristoyl-ACP (n-C14:0ACP) → 3-Oxohexadecanoyl-[acyl-carrier protein] + Acyl carrier protein + CO2 | cytosol | 2.3.1.86 | WP_048867712.1 or WP_048868666.1 or WP_048870551.1 | -
3-oxoacyl-[acyl-carrier-protein] reductase (n-C16:0) | 3-Oxohexadecanoyl-[acyl-carrier protein] + H+ + NADPH ⇌ R-3-hydroxypalmitoyl-[acyl-carrier protein] + NADP+ | cytosol | 2.3.1.86 | WP_048866744.1 or WP_048867023.1 or WP_048869308.1 or WP_048869879.1 or WP_048871093.1 or WP_048872011.1 or WP_083553878.1 | -
3-hydroxyacyl-[acyl-carrier-protein] dehydratase (n-C16:0) | R-3-hydroxypalmitoyl-[acyl-carrier protein] → H2O + Trans-Hexadec-2-enoyl-[acyl-carrier protein] | cytosol | 4.2.1.59 | WP_048868754.1 | -
Enoyl-[acyl-carrier-protein] reductase (NADH) (n-C16:0) | H+ + NADH + Trans-Hexadec-2-enoyl-[acyl-carrier protein] → NAD+ + Palmitoyl-ACP (n-C16:0ACP) | cytosol | 1.3.1.9 | WP_048873968.1 | -
3-oxoacyl-[acyl-carrier-protein] synthase (n-C18:0) | H+ + Malonyl-[acyl-carrier protein] + Palmitoyl-ACP (n-C16:0ACP) → 3-Oxooctadecanoyl-[acyl-carrier protein] + Acyl carrier protein + CO2 | cytosol | 2.3.1.41 | WP_048867712.1 or WP_048868666.1 or WP_048870551.1 | -
3-oxoacyl-[acyl-carrier-protein] reductase (n-C18:0) | 3-Oxooctadecanoyl-[acyl-carrier protein] + H+ + NADPH ⇌ (R)-3-Hydroxyoctadecanoyl-[acyl-carrier protein] + NADP+ | cytosol | 1.1.1.100 | WP_048866744.1 or WP_048867023.1 or WP_048869308.1 or WP_048869879.1 or WP_048871093.1 or WP_048872011.1 or WP_083553878.1 | -
3-hydroxyacyl-[acyl-carrier-protein] dehydratase (n-C18:0) | (R)-3-Hydroxyoctadecanoyl-[acyl-carrier protein] → H2O + Trans-octadec-2-enoyl-[acyl-carrier protein] | cytosol | 4.2.1.61 | WP_048868754.1 | -
Enoyl-[acyl-carrier-protein] reductase (NADH) (n-C18:0) | H+ + NADH + Trans-octadec-2-enoyl-[acyl-carrier protein] → NAD+ + Octadecanoyl-ACP (n-C18:0ACP) | cytosol | 1.3.1.9 | WP_048873968.1 | -
Enoyl-[acyl-carrier-protein] reductase (NADPH) (n-C18:0) | H+ + NADPH + Trans-octadec-2-enoyl-[acyl-carrier protein] → NADP+ + Octadecanoyl-ACP (n-C18:0ACP) | cytosol | 1.3.1.10 | WP_048867515.1 or WP_048873968.1 | -
Acyl-[acyl-carrier-protein] synthetase (n-C14:0) | Acyl carrier protein + ATP + Tetradecanoate (n-C14:0) → AMP + Myristoyl-ACP (n-C14:0ACP) + Diphosphate | cytosol | 6.2.1.20 | WP_071654161.1 | -
Acyl-[acyl-carrier-protein] synthetase  (n-C14:1) | Acyl carrier protein + ATP + Tetradecenoate (n-C14:1) → AMP + Diphosphate + Cis-tetradec-7-enoyl-[acyl-carrier protein] (n-C14:1) | cytosol | 6.2.1.20 | WP_071654161.1 | -
3-oxoacyl-[acyl-carrier-protein] synthase (n-C16:1) | H+ + Malonyl-[acyl-carrier protein] + Cis-tetradec-7-enoyl-[acyl-carrier protein] (n-C14:1) → 3-oxo-cis-palm-9-eoyl-[acyl-carrier protein] + Acyl carrier protein + CO2 | cytosol | 2.3.1.41 | WP_048867712.1 or WP_048868666.1 or WP_048870551.1 | -
3-oxoacyl-[acyl-carrier-protein] reductase (n-C16:1) | 3-oxo-cis-palm-9-eoyl-[acyl-carrier protein] + H+ + NADPH → (R)-3-hydroxy-cis-palm-9-eoyl-[acyl-carrier protein] + NADP+ | cytosol | 1.1.1.100 | WP_048866744.1 or WP_048867023.1 or WP_048869308.1 or WP_048869879.1 or WP_048871093.1 or WP_048872011.1 or WP_083553878.1 | -
3-hydroxyacyl-[acyl-carrier-protein] dehydratase (n-C16:1) | (R)-3-hydroxy-cis-palm-9-eoyl-[acyl-carrier protein] → H2O + Trans-3-cis-9-palmitoleoyl-[acyl-carrier protein] | cytosol | 4.2.1.61 | WP_048868754.1 | -
Enoyl-[acyl-carrier-protein] reductase (NADH) (n-C16:1) | H+ + NADH + Trans-3-cis-9-palmitoleoyl-[acyl-carrier protein] → Cis-hexadec-9-enoyl-[acyl-carrier protein] (n-C16:1) + NAD+ | cytosol | 1.3.1.9 | WP_048873968.1 | -
3-oxoacyl-[acyl-carrier-protein] synthase (n-C18:1) | H+ + Cis-hexadec-9-enoyl-[acyl-carrier protein] (n-C16:1) + Malonyl-[acyl-carrier protein] → 3-oxo-cis-vacc-11-enoyl-[acyl-carrier protein] + Acyl carrier protein + CO2 | cytosol | 2.3.1.179 | WP_048867712.1 or WP_048868666.1 or WP_048870551.1 | -
3-oxoacyl-[acyl-carrier-protein] reductase (n-C18:1) | 3-oxo-cis-vacc-11-enoyl-[acyl-carrier protein] + H+ + NADPH → (R)-3-hydroxy-cis-vacc-11-enoyl-[acyl-carrier protein] + NADP+ | cytosol | 1.1.1.100 | WP_048866744.1 or WP_048867023.1 or WP_048869308.1 or WP_048869879.1 or WP_048871093.1 or WP_048872011.1 or WP_083553878.1 | -
3-hydroxyacyl-[acyl-carrier-protein] dehydratase (n-C18:1) | (R)-3-hydroxy-cis-vacc-11-enoyl-[acyl-carrier protein] → H2O + Trans-3-cis-11-vacceoyl-[acyl-carrier protein] | cytosol | 4.2.1.61 | WP_048868754.1 | -
Enoyl-[acyl-carrier-protein] reductase (NADH) (n-C18:1) | H+ + NADH + Trans-3-cis-11-vacceoyl-[acyl-carrier protein] → NAD+ + Cis-octadec-11-enoyl-[acyl-carrier protein] (n-C18:1) | cytosol | 1.3.1.9 | WP_048873968.1 | -
Enoyl-[acyl-carrier-protein] reductase (NADPH) (n-C18:1) | H+ + NADPH + Trans-3-cis-11-vacceoyl-[acyl-carrier protein] → NADP+ + Cis-octadec-11-enoyl-[acyl-carrier protein] (n-C18:1) | cytosol | 1.3.1.10 | WP_048867515.1 or WP_048873968.1 | -
Acyl-[acyl-carrier-protein] synthetase  (n-C16:0) | Acyl carrier protein + ATP + Hexadecanoate (n-C16:0) → AMP + Palmitoyl-ACP (n-C16:0ACP) + Diphosphate | cytosol | 6.2.1.20 | WP_071654161.1 | -
Acyl-[acyl-carrier-protein] synthetase  (n-C16:1) | Acyl carrier protein + ATP + Hexadecenoate (n-C16:1) → AMP + Cis-hexadec-9-enoyl-[acyl-carrier protein] (n-C16:1) + Diphosphate | cytosol | - | WP_071654161.1 | -
Acyl-[acyl-carrier-protein] synthetase  (n-C18:1) | Acyl carrier protein + ATP + Octadecenoate (n-C18:1) → AMP + Cis-octadec-11-enoyl-[acyl-carrier protein] (n-C18:1) + Diphosphate | cytosol | - | WP_071654161.1 | -
Acyl-[acyl-carrier-protein] synthetase  (n-C18:0) | Acyl carrier protein + ATP + Octadecanoate (n-C18:0) → AMP + Octadecanoyl-ACP (n-C18:0ACP) + Diphosphate | cytosol | 6.2.1.20 | WP_071654161.1 | -
Acyl-[acyl-carrier-protein] synthetase  (n-C12:0) | Acyl carrier protein + ATP + Dodecanoate (n-C12:0) → AMP + Dodecanoyl-ACP (n-C12:0ACP) + Diphosphate | cytosol | 6.2.1. | WP_071654161.1 | -
Acyl-[acyl-carrier-protein] synthetase  (n-C10:0) | Acyl carrier protein + ATP + Decanoate (n-C10:0) → AMP + Decanoyl-ACP (n-C10:0ACP) + Diphosphate | cytosol | 6.2.1.20 | WP_071654161.1 | -
Acyl-[acyl-carrier-protein] synthetase  (n-C8:0) | Acyl carrier protein + ATP + Octanoate (n-C8:0) → AMP + Octanoyl-ACP (n-C8:0ACP) + Diphosphate | cytosol | 6.2.1. | WP_071654161.1 | -
Fatty-acyl-ACP hydrolase | H2O + Octanoyl-ACP (n-C8:0ACP) → Acyl carrier protein + H+ + Octanoate (n-C8:0) | cytosol | 3.1.2.21 | - | -
Enoyl-[acyl-carrier-protein] reductase (NADPH) (n-C16:1) | H+ + NADPH + Trans-3-cis-9-palmitoleoyl-[acyl-carrier protein] → Cis-hexadec-9-enoyl-[acyl-carrier protein] (n-C16:1) + NADP+ | cytosol | 1.3.1.10 | WP_048867515.1 or WP_048873968.1 | -
Enoyl-[acyl-carrier-protein] reductase (NADPH) (n-C16:0) | H+ + NADPH + Trans-Hexadec-2-enoyl-[acyl-carrier protein] → NADP+ + Palmitoyl-ACP (n-C16:0ACP) | cytosol | 1.3.1.10 | WP_048867515.1 or WP_048873968.1 | -
Enoyl-[acyl-carrier-protein] reductase (NADPH) (n-C14:0) | H+ + NADPH + Trans-Tetradec-2-enoyl-[acyl-carrier protein] → Myristoyl-ACP (n-C14:0ACP) + NADP+ | cytosol | 2.3.1.86 | WP_048867515.1 or WP_048873968.1 | -
Enoyl-[acyl-carrier-protein] reductase (NADPH) (n-C12:0) | H+ + NADPH + Trans-Dodec-2-enoyl-[acyl-carrier protein] → Dodecanoyl-ACP (n-C12:0ACP) + NADP+ | cytosol | 2.3.1.86 | WP_048867515.1 or WP_048873968.1 | -
Enoyl-[acyl-carrier-protein] reductase (NADPH) (n-C10:0) | H+ + NADPH + Trans-Dec-2-enoyl-[acyl-carrier protein] → Decanoyl-ACP (n-C10:0ACP) + NADP+ | cytosol | 2.3.1.86 | WP_048867515.1 or WP_048873968.1 | -
Trans-2-decenoyl-ACP isomerase | Trans-Dec-2-enoyl-[acyl-carrier protein] ⇌ Cis-dec-3-enoyl-[acyl-carrier protein] (n-C10:1) | cytosol | - | - | -
3-oxoacyl-[acyl-carrier-protein] synthase (n-C12:1) | Cis-dec-3-enoyl-[acyl-carrier protein] (n-C10:1) + H+ + Malonyl-[acyl-carrier protein] → 3-oxo-cis-dodec-5-enoyl-[acyl-carrier protein] + Acyl carrier protein + CO2 | cytosol | 2.3.1.41 | WP_048867712.1 or WP_048868666.1 or WP_048870551.1 | -
3-oxoacyl-[acyl-carrier-protein] reductase (n-C12:1) | 3-oxo-cis-dodec-5-enoyl-[acyl-carrier protein] + H+ + NADPH → (R)-3-hydroxy-cis-dodec-5-enoyl-[acyl-carrier protein] + NADP+ | cytosol | 1.1.1.100 | WP_048866744.1 or WP_048867023.1 or WP_048869308.1 or WP_048869879.1 or WP_048871093.1 or WP_048872011.1 or WP_083553878.1 | -
3-hydroxyacyl-[acyl-carrier-protein] dehydratase (n-C12:1) | (R)-3-hydroxy-cis-dodec-5-enoyl-[acyl-carrier protein] → H2O + Trans-3-cis-5-dodecenoyl-[acyl-carrier protein] | cytosol | 4.2.1.61 | WP_048868754.1 | -
Enoyl-[acyl-carrier-protein] reductase (NADH) (n-C12:1) | H+ + NADH + Trans-3-cis-5-dodecenoyl-[acyl-carrier protein] → Cis-dodec-5-enoyl-[acyl-carrier protein] (n-C12:1) + NAD+ | cytosol | 1.3.1.9 | WP_048873968.1 | -
3-oxoacyl-[acyl-carrier-protein] synthase (n-C14:1) | Cis-dodec-5-enoyl-[acyl-carrier protein] (n-C12:1) + H+ + Malonyl-[acyl-carrier protein] → 3-oxo-cis-myristol-7-eoyl-[acyl-carrier protein] + Acyl carrier protein + CO2 | cytosol | 2.3.1.41 | WP_048867712.1 or WP_048868666.1 or WP_048870551.1 | -
3-oxoacyl-[acyl-carrier-protein] reductase (n-C14:1) | 3-oxo-cis-myristol-7-eoyl-[acyl-carrier protein] + H+ + NADPH → (R)-3-hydroxy-cis-myristol-7-eoyl-[acyl-carrier protein] + NADP+ | cytosol | 1.1.1.100 | WP_048866744.1 or WP_048867023.1 or WP_048869308.1 or WP_048869879.1 or WP_048871093.1 or WP_048872011.1 or WP_083553878.1 | -
3-hydroxyacyl-[acyl-carrier-protein] dehydratase (n-C14:1) | (R)-3-hydroxy-cis-myristol-7-eoyl-[acyl-carrier protein] → H2O + Trans-3-cis-7-myristoleoyl-[acyl-carrier protein] | cytosol | 4.2.1.61 | WP_048868754.1 | -
Enoyl-[acyl-carrier-protein] reductase (NADH) (n-C14:1) | H+ + NADH + Trans-3-cis-7-myristoleoyl-[acyl-carrier protein] → NAD+ + Cis-tetradec-7-enoyl-[acyl-carrier protein] (n-C14:1) | cytosol | 1.3.1.9 | WP_048873968.1 | -
Enoyl-[acyl-carrier-protein] reductase (NADPH) (n-C14:1) | H+ + NADPH + Trans-3-cis-7-myristoleoyl-[acyl-carrier protein] → NADP+ + Cis-tetradec-7-enoyl-[acyl-carrier protein] (n-C14:1) | cytosol | 1.3.1.10 | WP_048867515.1 or WP_048873968.1 | -
Enoyl-[acyl-carrier-protein] reductase (NADPH) (n-C12:1) | H+ + NADPH + Trans-3-cis-5-dodecenoyl-[acyl-carrier protein] → Cis-dodec-5-enoyl-[acyl-carrier protein] (n-C12:1) + NADP+ | cytosol | 1.3.1.10 | WP_048867515.1 or WP_048873968.1 | -
Enoyl-[acyl-carrier-protein] reductase (NADPH) (n-C8:0) | H+ + NADPH + Trans-Oct-2-enoyl-[acyl-carrier protein] → NADP+ + Octanoyl-ACP (n-C8:0ACP) | cytosol | 2.3.1.86 | WP_048867515.1 or WP_048873968.1 | -
Enoyl-[acyl-carrier-protein] reductase (NADPH) (n-C6:0) | H+ + NADPH + Trans-Hex-2-enoyl-[acyl-carrier protein] → Hexanoyl-ACP (n-C6:0ACP) + NADP+ | cytosol | 2.3.1.86 | WP_048867515.1 or WP_048873968.1 | -
Enoyl-[acyl-carrier-protein] reductase (NADPH) (n-C4:0) | But-2-enoyl-[acyl-carrier protein] + H+ + NADPH → Butyryl-ACP (n-C4:0ACP) + NADP+ | cytosol | 2.3.1.86 | WP_048867515.1 or WP_048873968.1 | -
D-alanine-D-alanine ligase (reversible) | 2 D-Alanine + ATP ⇌ ADP + D-Alanyl-D-alanine + H+ + Phosphate | cytosol | 6.3.2.4 | WP_048866498.1 or WP_048870291.1 | -
UDP-N-acetylmuramoyl-L-alanyl-D-glutamyl-meso-2,6-diaminopimeloyl-D-alanyl-D-alanine synthetase | D-Alanyl-D-alanine + ATP + UDP-N-acetylmuramoyl-L-alanyl-D-gamma-glutamyl-meso-2,6-diaminopimelate → ADP + H+ + Phosphate + UDP-N-acetylmuramoyl-L-alanyl-D-glutamyl-meso-2,6-diaminopimeloyl-D-alanyl-D-alanine | cytosol | 6.3.2.10 | WP_048867578.1 | -
Phospho-N-acetylmuramoyl-pentapeptide-transferase (meso-2,6-diaminopimelate) | Undecaprenyl phosphate + UDP-N-acetylmuramoyl-L-alanyl-D-glutamyl-meso-2,6-diaminopimeloyl-D-alanyl-D-alanine → Undecaprenyl-diphospho-N-acetylmuramoyl-L-alanyl-D-glutamyl-meso-2,6-diaminopimeloyl-D-alanyl-D-alanine + UMP | cytosol | 2.7.8.13 | WP_048870928.1 | -
UDP-N-acetylglucosamine-N-acetylmuramyl-(pentapeptide)pyrophosphoryl-undecaprenol N-acetylglucosamine transferase | UDP-N-acetyl-D-glucosamine + Undecaprenyl-diphospho-N-acetylmuramoyl-L-alanyl-D-glutamyl-meso-2,6-diaminopimeloyl-D-alanyl-D-alanine → H+ + Undecaprenyl-diphospho-N-acetylmuramoyl-(N-acetylglucosamine)-L-ala-D-glu-meso-2,6-diaminopimeloyl-D-ala-D-ala + UDP | cytosol | 2.4.1.227 | WP_048870403.1 | -
PBP substrate translocator | Undecaprenyl-diphospho-N-acetylmuramoyl-(N-acetylglucosamine)-L-ala-D-glu-meso-2,6-diaminopimeloyl-D-ala-D-ala [cytosol] ⇌ Undecaprenyl-diphospho-N-acetylmuramoyl-(N-acetylglucosamine)-L-ala-D-glu-meso-2,6-diaminopimeloyl-D-ala-D-ala [extracellular space] | several | - | - | -
Ethanolamine ammonia-lyase | Ethanolamine → Acetaldehyde + Ammonium | cytosol | 4.3.1.7 | - | -
Fatty-acid-CoA thioesterase (decanoate) | Decanoyl-CoA (n-C10:0CoA) + H2O → CoA + Decanoate (n-C10:0) + H+ | cytosol | 3.1.2.2 | - | -
Fatty-acid-CoA thioesterase (octanoate) | H2O + Octanoyl-CoA (n-C8:0CoA) → CoA + H+ + Octanoate (n-C8:0) | cytosol | - | - | -
Fatty-acid-CoA ligase (dodecanoate transport via vectoral Co-A coupling) | ATP [cytosol] + CoA [cytosol] + Dodecanoate (n-C12:0) [periplasm] + H+ [periplasm] → AMP [cytosol] + Dodecanoyl-CoA (n-C12:0CoA) [cytosol] + H+ [cytosol] + Diphosphate [cytosol] | several | - | WP_048870463.1 | -
Fatty-acid-CoA ligase (tetradecanoate transport via vectoral Co-A coupling) | ATP [cytosol] + CoA [cytosol] + H+ [periplasm] + Tetradecanoate (n-C14:0) [periplasm] → AMP [cytosol] + H+ [cytosol] + Diphosphate [cytosol] + Tetradecanoyl-CoA (n-C14:0CoA) [cytosol] | several | - | WP_048870463.1 | -
Fatty-acid-CoA ligase (tetradecenoate transport via vectoral Co-A coupling) | ATP [cytosol] + CoA [cytosol] + H+ [periplasm] + Tetradecenoate (n-C14:1) [periplasm] → AMP [cytosol] + H+ [cytosol] + Diphosphate [cytosol] + Tetradecenoyl-CoA (n-C14:1CoA) [cytosol] | several | - | WP_048870463.1 | -
Fatty-acid-CoA ligase (hexadecanoate transport via vectoral Co-A coupling) | ATP [cytosol] + CoA [cytosol] + H+ [periplasm] + Hexadecanoate (n-C16:0) [periplasm] → AMP [cytosol] + H+ [cytosol] + Palmitoyl-CoA (n-C16:0CoA) [cytosol] + Diphosphate [cytosol] | several | - | WP_048870463.1 | -
Fatty-acid-CoA thioesterase (hexadecanoate) | H2O + Palmitoyl-CoA (n-C16:0CoA) → CoA + H+ + Hexadecanoate (n-C16:0) | cytosol | 3.1.2.22 | - | -
Fatty-acid-CoA ligase (hexadecenoate transport via vectoral Co-A coupling) | ATP [cytosol] + CoA [cytosol] + H+ [periplasm] + Hexadecenoate (n-C16:1) [periplasm] → AMP [cytosol] + H+ [cytosol] + Hexadecenoyl-CoA (n-C16:1CoA) [cytosol] + Diphosphate [cytosol] | several | - | WP_048870463.1 | -
Fatty-acid-CoA thioesterase (hexadecenoate) | H2O + Hexadecenoyl-CoA (n-C16:1CoA) → CoA + H+ + Hexadecenoate (n-C16:1) | cytosol | - | - | -
Fatty-acid-CoA ligase (octadecanoate transport via vectoral Co-A coupling) | ATP [cytosol] + CoA [cytosol] + H+ [periplasm] + Octadecanoate (n-C18:0) [periplasm] → AMP [cytosol] + H+ [cytosol] + Diphosphate [cytosol] + Stearoyl-CoA (n-C18:0CoA) [cytosol] | several | - | WP_048870463.1 | -
Fatty-acid-CoA thioesterase (octadecanoate) | H2O + Stearoyl-CoA (n-C18:0CoA) → CoA + H+ + Octadecanoate (n-C18:0) | cytosol | 3.1.2.2 | - | -
Fatty-acid-CoA ligase (octadecenoate transport via vectoral Co-A coupling) | ATP [cytosol] + CoA [cytosol] + H+ [periplasm] + Octadecenoate (n-C18:1) [periplasm] → AMP [cytosol] + H+ [cytosol] + Octadecenoyl-CoA (n-C18:1CoA) [cytosol] + Diphosphate [cytosol] | several | - | WP_048870463.1 | -
Fatty-acid-CoA thioesterase (octadecenoate) | H2O + Octadecenoyl-CoA (n-C18:1CoA) → CoA + H+ + Octadecenoate (n-C18:1) | cytosol | - | - | -
Fatty-acid-CoA ligase (hexanoate transport via vectoral Co-A coupling) | ATP [cytosol] + CoA [cytosol] + H+ [periplasm] + Hexanoate (n-C6:0) [periplasm] → AMP [cytosol] + H+ [cytosol] + Hexanoyl-CoA (n-C6:0CoA) [cytosol] + Diphosphate [cytosol] | several | - | WP_048870463.1 | -
Glucosamine-1-phosphate N-acetyltransferase | Acetyl-CoA + D-Glucosamine 1-phosphate → N-Acetyl-D-glucosamine 1-phosphate + CoA + H+ | cytosol | 2.3.1.157 | WP_048868886.1 | -
UDP-N-acetylglucosamine diphosphorylase | N-Acetyl-D-glucosamine 1-phosphate + H+ + UTP → Diphosphate + UDP-N-acetyl-D-glucosamine | cytosol | 2.7.7.23 | WP_048868886.1 | -
UDP-N-acetylglucosamine 1-carboxyvinyltransferase | Phosphoenolpyruvate + UDP-N-acetyl-D-glucosamine → Phosphate + UDP-N-acetyl-3-O-(1-carboxyvinyl)-D-glucosamine | cytosol | 2.5.1.7 | WP_048866753.1 | -
UDP-N-acetylenolpyruvoylglucosamine reductase | H+ + NADPH + UDP-N-acetyl-3-O-(1-carboxyvinyl)-D-glucosamine → NADP+ + UDP-N-acetylmuramate | cytosol | 1.3.1.98 | WP_048867083.1 | -
UDP-N-acetylmuramoyl-L-alanine synthetase | L-Alanine + ATP + UDP-N-acetylmuramate → ADP + H+ + Phosphate + UDP-N-acetylmuramoyl-L-alanine | cytosol | 6.3.2.8 | WP_048867084.1 | -
UDP-N-acetylmuramoyl-L-alanyl-D-glutamate synthetase | ATP + D-Glutamate + UDP-N-acetylmuramoyl-L-alanine → ADP + H+ + Phosphate + UDP-N-acetylmuramoyl-L-alanyl-D-glutamate | cytosol | 6.3.2.9 | WP_048871447.1 | -
UDP-N-acetylmuramoyl-L-alanyl-D-glutamyl-meso-2,6-diaminopimelate synthetase | Meso-2,6-Diaminoheptanedioate + ATP + UDP-N-acetylmuramoyl-L-alanyl-D-glutamate → ADP + H+ + Phosphate + UDP-N-acetylmuramoyl-L-alanyl-D-gamma-glutamyl-meso-2,6-diaminopimelate | cytosol | 6.3.2.13 | WP_048870041.1 or WP_048872046.1 | -
Alpha-D-glucose cytidylyltransferase | CTP + D-Glucose 1-phosphate + H+ ⇌ Diphosphate + CDP-glucose | cytosol | 2.7.7.33 | WP_048870003.1 | -
CDP glucose 4 6 dehydratase | CDP-glucose → H2O + CDP-4-dehydro-6-deoxy-D-glucose | cytosol | 4.2.1.45 | - | -
CDP 4 dehydro 6 deoxyglucose reductase | H+ + NADH + CDP-4-dehydro-6-deoxy-D-glucose → H2O + NAD+ + CDP-4-dehydro-3-6-dideoxy-D-glucose | cytosol | - | - | -
CDP abequose synthase | H+ + NADH + CDP-4-dehydro-3-6-dideoxy-D-glucose → NAD+ + CDP-abequose | cytosol | - | - | -
Abequosyl transferase | CDP-abequose + Undecaprenyl diphosphate galactose-rhamnose-mannose → CDP + H+ + Undecaprenyl diphosphate galactose-rhamnose-mannose-abequose | cytosol | - | - | -
O-antigen Acetyl-Transferase | Acetyl-CoA + Undecaprenyl diphosphate galactose-rhamnose-mannose-abequose → CoA + Undecaprenyl diphosphate galactose-rhamnose-mannose-abequose-acetyl | cytosol | - | - | -
Glucose-1-phosphate thymidylyltransferase | DTTP + D-Glucose 1-phosphate + H+ → DTDPglucose + Diphosphate | cytosol | 2.7.7.24 | WP_048866387.1 or WP_048870003.1 or WP_048871755.1 | -
DTDPglucose 4,6-dehydratase | DTDPglucose → DTDP-4-dehydro-6-deoxy-D-glucose + H2O | cytosol | 4.2.1.46 | WP_048866386.1 | -
DTDP-4-dehydrorhamnose 3,5-epimerase | DTDP-4-dehydro-6-deoxy-D-glucose → DTDP-4-dehydro-6-deoxy-L-mannose | cytosol | 5.1.3.13 | WP_048866388.1 or WP_048870008.1 | -
DTDP-4-dehydrorhamnose reductase | DTDP-4-dehydro-6-deoxy-L-mannose + H+ + NADPH → DTDP-L-rhamnose + NADP+ | cytosol | 1.1.1.133 | WP_048866379.1 or WP_048866389.1 or WP_048870436.1 | -
Rhamnosyl transferase | DTDP-L-rhamnose + Undecaprenyl diphosphate galactose → DTDP + H+ + Undecaprenyl diphosphate galactose-rhamnose | cytosol | - | - | -
Mannosyl transferase | GDP-D-mannose + Undecaprenyl diphosphate galactose-rhamnose → GDP + H+ + Undecaprenyl diphosphate galactose-rhamnose-mannose | cytosol | - | - | -
UTP-glucose-1-phosphate uridylyltransferase (irreversible) | D-Glucose 1-phosphate + H+ + UTP → Diphosphate + UDPglucose | cytosol | 2.7.7.9 | WP_083554362.1 | -
UDPglucose 6-dehydrogenase | H2O + 2 NAD+ + UDPglucose → 3 H+ + 2 NADH + UDP-D-glucuronate | cytosol | 1.1.1.22 | WP_048869645.1 | -
Glutamine-fructose-6-phosphate transaminase | D-Fructose 6-phosphate + L-Glutamine → D-Glucosamine 6-phosphate + L-Glutamate | cytosol | 2.6.1.16 | WP_048868155.1 or WP_048869250.1 | -
Phosphoglucosamine mutase | D-Glucosamine 1-phosphate ⇌ D-Glucosamine 6-phosphate | cytosol | 5.4.2.10 | WP_048871717.1 | -
Glutamate racemase | D-Glutamate ⇌ L-Glutamate | cytosol | 5.1.1.3 | WP_048871033.1 | -
Mannose-1-phosphate guanylyltransferase (GDP) | GDP + H+ + D-Mannose 1-phosphate → GDP-D-mannose + Phosphate | cytosol | 2.7.7.22 | WP_048866675.1 | -
GDP-mannose mannosyl hydrolase | GDP-D-mannose + H2O → GDP + H+ + D-Mannose | cytosol | - | WP_048871858.1 | -
Myo-inositol 1-phosphatase | H2O + 1D-myo-Inositol 1-phosphate → Myo-Inositol + Phosphate | cytosol | 3.1.3.25 | WP_048866838.1 or WP_048870617.1 | -
Undecaprenyl-diphosphatase | H2O + Undecaprenyl diphosphate → H+ + Phosphate + Undecaprenyl phosphate | cytosol | - | WP_048867015.1 | -
Undecaprenol-phosphate galactosephosphotransferase | 2 H+ + Undecaprenyl phosphate + UDPgalactose → UMP + Undecaprenyl diphosphate galactose | cytosol | - | - | -

Genes: WP_048868754.1, WP_048866744.1, WP_048867023.1, WP_048869308.1, WP_048869879.1, WP_048871093.1, WP_048872011.1, WP_083553878.1, WP_048867712.1, WP_048868666.1, WP_048870551.1, WP_071654161.1, WP_048866498.1, WP_048870291.1, WP_048873968.1, WP_048867515.1, WP_048870463.1, WP_048868886.1, WP_048870003.1, WP_048866387.1, WP_048871755.1, WP_083554362.1, WP_048871858.1, WP_048868155.1, WP_048869250.1, WP_048871033.1, WP_048866675.1, WP_048866838.1, WP_048870617.1, WP_048870928.1, WP_048871717.1, WP_048866388.1, WP_048870008.1, WP_048866379.1, WP_048866389.1, WP_048870436.1, WP_048866386.1, WP_048870041.1, WP_048872046.1, WP_048866753.1, WP_048870403.1, WP_048871447.1, WP_048867084.1, WP_048867083.1, WP_048867015.1, WP_048869645.1, WP_048867578.1

Subsystem: Cell Envelope Biosynthesis